(1,4)-β-D-xylan degradation

Organism: Brassica rapa FPsc
Source: Brapa_fpscCyc enzyme list, placed on PMN pathways by enzyme name (computationally predicted pathway/genome database)

Identifier: PWY-6717
Pathway class: Glycan Degradation; Xylan Degradation
Evidence in the reference record: computational

Summary (from the reference record of this pathway):
Xylan is found in the cell walls of plants and some green and red algae, and is the major constituent of hemicellulose. By far the more common type of xylan is a (1→4)-β-D-xylan, a linear polymer of β-D-xylopyranose residues linked by (1→4) glycosidic bonds. This polysaccharide backbone is often decorated by additional sugars, forming complex polymers such as arabinoxylan and glucuronoxylan. Arabinoxylans have been identified in wheat, rye, barley, oat, rice, sorghum, as well as in some other plants: pangola grass, bamboo shoots and rye grass. Glucuronoxylans and glucuronoarabinoxylans are located mainly in the secondary wall and function as an adhesive by forming covalent and non-covalent bonds with lignin, cellulose and other polymers essential to the integrity of the cell wall. Angiosperm (hardwood) glucuronoxylans also have a high rate of substitution (70–80%) by acetyl groups, at position 2 and/or 3 of the β-D-xylopyranosyl The degradation of cell wall is immensely important in industrial production as a supplement in animal feed, food and beverages, textiles, bleaching and production of biofuels. The main enzymes involved in xylan degradation are the xylanases. These enzymes are produced mainly by microorganisms that break down plant cell walls, but are also present in marine algae, protozoans, crustaceans, insects, snails and seeds of land plants [PMID 9118232]. The principle source of xylanases for the industry are filamentous fungi, since they secrete these enzymes into the medium and their xylanase levels are very high [PMID 15944805]. In recent years there has been a focus on xylanases from extremophiles that can withstand high temperatures and extreme pH found during industrial processes [PMID 21120468]. Due to the complex structure of xylan polymers, degradation requires a number of different types of enzymes working in tandem. These include endoxylanases (EC 3.2.1.8, endo-1,4-β-xylanase; EC 3.2.1.136, glucuronoarabinoxylan endo-1,4-β-xylanase), β-xylosidases (EC 3.2.1.156, oligosaccharide reducing-end xylanase; EC 3.2.1.37, xylan 1,4-β-xylosidase), ferulate esterases (EC 3.1.1.73), acetylxylan esterases (EC 3.1.1.72), α-glucuronidases (EC 3.2.1.139), arabinases (EC 3.2.1.99 and arabinofuranosidases (EC 3.2.1.55).

Steps:
1. a (1→4)-β-D-xylan + n H2O => n (1->4)-β-D-xylan oligosaccharide (EC 3.2.1.8; 3.2.1.8-RXN)
   enzyme: endo-1,4-beta-xylanase, encoded by Brara.I02465, Brara.I01661, Brara.I00595, Brara.K01466, Brara.K01467, Brara.F02614, Brara.K01246, Brara.H01245, Brara.G00381, Brara.H01850, Brara.I05239
2. a (1->4)-β-D-xylan oligosaccharide + n H2O => n β-D-xylopyranose (EC 3.2.1.37; 3.2.1.37-RXN)
   no enzyme is linked to this step in the database

Genes (11): Brara.I02465, Brara.I01661, Brara.I00595, Brara.K01466, Brara.K01467, Brara.F02614, Brara.K01246, Brara.H01245, Brara.G00381, Brara.H01850, Brara.I05239
